# Phytohormone action > brassinosteroid > biosynthesis > steroid 5-alpha-reductase (DET2)

Organism: Carica papaya
Source: MapMan bin assignment (PLAZA 5.0)

Genes assigned to this bin (1):
- Cpa.g.sc56.108

Identifier: 11.3.1.3
Parent bin: Phytohormone action > brassinosteroid > biosynthesis
